TRNA-queuosine biosynthesis in Tenuibacillus multivorans

Class: tRNA modification. Proteins placed by automatic annotation (unreviewed entries).

Member: preQ1 synthase (EC 1.7.1.13). Genes: queF (SAMN05216498_0845, A0A1G9WR72)
  7-aminomethyl-7-carbaguanine + 2 NADP(+) = 7-cyano-7-carbaguanine + 2 NADPH + 3 H(+) [RHEA:13409]
Member: tRNA-guanosine(34) preQ1 transglycosylase (EC 2.4.2.29). Genes: tgt (SAMN05216498_1726, A0A1G9ZKC6)
  7-aminomethyl-7-carbaguanine + guanosine(34) in tRNA = 7-aminomethyl-7-carbaguanosine(34) in tRNA + guanine [RHEA:24104]
Member: S-adenosylmethionine:tRNA ribosyltransferase-isomerase (EC 2.4.99.17). Genes: queA (SAMN05216498_1727, A0A1G9ZKE5)
  7-aminomethyl-7-carbaguanosine(34) in tRNA + S-adenosyl-L-methionine = epoxyqueuosine(34) in tRNA + adenine + L-methionine + 2 H(+) [RHEA:32155]
Member: epoxyqueuosine reductase (EC 1.17.99.6). Genes: queG (SAMN05216498_0066, A0A1H0ETZ6)
  epoxyqueuosine(34) in tRNA + AH2 = queuosine(34) in tRNA + A + H2O [RHEA:32159]
